A KEGG organism pathway
Organism: Gordonia amarae (Prokaryotes > Bacteria > Actinomycetota > Gordonia)
Genes are placed on KEGG's reference pathway by orthology. The organism may not use every step.
Only part of this genome's gene assignments is listed here.

Reaction sequence 1 (genes listed for only part of it):
Step 1: CO2 + D-Ribulose 1,5-bisphosphate => 3-Phospho-D-glycerate. Reaction R00024.
Step 2: 3-Phospho-D-glycerate => 3-Phospho-D-glyceroyl phosphate. ATP + 3-Phospho-D-glycerate <=> ADP + 3-Phospho-D-glyceroyl phosphate (R01512, EC 2.7.2.3). Catalysed by phosphoglycerate kinase: pgk (GII34_12455).
Step 3: 3-Phospho-D-glyceroyl phosphate => D-Glyceraldehyde 3-phosphate. D-Glyceraldehyde 3-phosphate + Orthophosphate + NAD+ <=> 3-Phospho-D-glyceroyl phosphate + NADH + H+ (R01061, EC 1.2.1.12). Catalysed by glyceraldehyde 3-phosphate dehydrogenase (phosphorylating): gap (GII34_12460).
Step 4: D-Glyceraldehyde 3-phosphate <=> Glycerone phosphate (R01015, EC 5.3.1.1). Catalysed by triosephosphate isomerase (TIM): GII34_12450.
Step 5: D-Glyceraldehyde 3-phosphate + Glycerone phosphate => D-Fructose 1,6-bisphosphate. D-Fructose 1,6-bisphosphate <=> Glycerone phosphate + D-Glyceraldehyde 3-phosphate (R01068, EC 4.1.2.13). Catalysed by fructose-bisphosphate aldolase, class II: fbaA (GII34_19230).
Step 6: D-Fructose 1,6-bisphosphate => D-Fructose 6-phosphate. D-Fructose 1,6-bisphosphate + H2O <=> D-Fructose 6-phosphate + Orthophosphate (R00762, EC 3.1.3.11). Catalysed by fructose-1,6-bisphosphatase II: glpX (GII34_07205).
Step 7: D-Fructose 6-phosphate + D-Glyceraldehyde 3-phosphate <=> D-Erythrose 4-phosphate + D-Xylulose 5-phosphate (R01067, EC 2.2.1.1). Catalysed by transketolase: GII34_12355.
Step 8: D-Erythrose 4-phosphate + Glycerone phosphate => Sedoheptulose 1,7-bisphosphate. Sedoheptulose 1,7-bisphosphate <=> Glycerone phosphate + D-Erythrose 4-phosphate (R01829, EC 4.1.2.13). Catalysed by fructose-bisphosphate aldolase, class II: fbaA.
Step 9: From the product of step 7: D-Erythrose 4-phosphate + D-Fructose 6-phosphate => Sedoheptulose 7-phosphate + D-Glyceraldehyde 3-phosphate. Sedoheptulose 7-phosphate + D-Glyceraldehyde 3-phosphate <=> D-Erythrose 4-phosphate + D-Fructose 6-phosphate (R08575, EC 2.2.1.2). Catalysed by transaldolase: tal (GII34_12360).
Step 10: From the product of step 8: Sedoheptulose 1,7-bisphosphate => Sedoheptulose 7-phosphate. Reaction R01845.
Step 11: Sedoheptulose 7-phosphate + D-Glyceraldehyde 3-phosphate <=> D-Ribose 5-phosphate + D-Xylulose 5-phosphate (R01641, EC 2.2.1.1). Catalysed by transketolase: GII34_12355.
Step 12: D-Ribose 5-phosphate <=> D-Ribulose 5-phosphate (R01056, EC 5.3.1.6). Catalysed by ribose 5-phosphate isomerase B: GII34_09330.
Step 13: From the product of step 11: D-Xylulose 5-phosphate => D-Ribulose 5-phosphate. D-Ribulose 5-phosphate <=> D-Xylulose 5-phosphate (R01529, EC 5.1.3.1). Catalysed by ribulose-phosphate 3-epimerase: rpe (GII34_12510).
Step 14: D-Ribulose 5-phosphate => D-Ribulose 1,5-bisphosphate. Reaction R01523.

Reaction sequence 2 (genes listed for only part of it):
Step 1: Phosphoenolpyruvate => Oxaloacetate. Orthophosphate + Oxaloacetate <=> H2O + Phosphoenolpyruvate + CO2 (R00345, EC 4.1.1.31). Catalysed by phosphoenolpyruvate carboxylase: GII34_12440.
Step 2: Oxaloacetate => (S)-Malate. Reaction R00343.
Step 3: (S)-Malate <=> Pyruvate + CO2. Reaction R00216.
Step 4: Pyruvate => Phosphoenolpyruvate. ATP + Pyruvate + Orthophosphate <=> AMP + Phosphoenolpyruvate + Diphosphate (R00206, EC 2.7.9.1). Catalysed by pyruvate, orthophosphate dikinase: GII34_07480.

The pathway described above: Carbon fixation in photosynthetic organisms - Gordonia amarae
KEGG pathway gam00710
Class: Metabolism > Energy metabolism
